53378.3 (emmamglass/ProbioticsAndWomensHealth): Limonene and pinene degradation
Organism: Mycobacterium paraffinicum
10 reactions and 108 genes.
The model file names no subsystems; reactions are grouped by the subsystem or pathway that their identifiers have in BiGG, VMH, KEGG or MetaCyc, so a group may be only a fragment of its pathway.
The model names genes by KEGG entries, such as mavi:RC58_16325. These are probably homologs, not this organism's own genes.

1. cis-2-Methyl-5-isopropylhexa-2,5-dienoyl-CoA hydro-lyase (rxn04274_c), EC 4.2.1.17
   cis-2-Methyl-5-isopropylhexa-2,5-dienoyl-CoA + H2O <=> 3-Hydroxy-2,6-dimethyl-5-methylene-heptanoyl-CoA  (cytosol)
   Genes: mavi:RC58_16325 or mfj:MFLOJ_07420 or mpa:MAP_3949c or mmal:CKJ54_08285 or mhas:MHAS_00759 or mhas:MHAS_00736 or myo:OEM_08600 or mia:OCU_33550 or mav:MAV_2551 or mchi:AN480_18040 or mmal:CKJ54_04445 or mdu:MDUV_10150 or mpa:MAP_4136 or mav:MAV_1283 or stri:C7M71_000520 or mia:OCU_17660 or mmal:CKJ54_17920 or mthn:4412656_03735 or mit:OCO_13830 or mrh:MycrhN_0130 or mit:OCO_27820 or mpa:MAP_0549c or mav:MAV_4499 or mmi:MMAR_0465 or sdf:ACG33_12435 or mvq:MYVA_1889 or fal:FRAAL4766 or mshg:MSG_03954 or god:GKZ92_03765 or mye:AB431_25730 or mav:MAV_0247 or mit:OCO_31590 or abai:IMCC26256_1198 or mit:OCO_16500 or mmm:W7S_02540 or mid:MIP_05653 or mit:OCO_19410 or mdu:MDUV_04510 or cuh:BJN34_12490 or mcv:BN43_20451 or mcht:MCHIJ_42380 or mpa:MAP_0683 or mit:OCO_35170 or myo:OEM_11120 or mav:MAV_2558 or mmae:MMARE11_47820 or mhad:B586_03625 or mfj:MFLOJ_26370 or mdu:MDUV_28980 or mshg:MSG_02533

2. trans-2-Methyl-5-isopropylhexa-2,5-dienoyl-CoA hydro-lyase (rxn04275_c), EC 4.2.1.17
   trans-2-Methyl-5-isopropylhexa-2,5-dienoyl-CoA + H2O <=> 3-Hydroxy-2,6-dimethyl-5-methylene-heptanoyl-CoA  (cytosol)
   Genes: mavi:RC58_16325 or mfj:MFLOJ_07420 or mpa:MAP_3949c or mmal:CKJ54_08285 or mhas:MHAS_00759 or mhas:MHAS_00736 or myo:OEM_08600 or mia:OCU_33550 or mav:MAV_2551 or mchi:AN480_18040 or mmal:CKJ54_04445 or mdu:MDUV_10150 or mpa:MAP_4136 or mav:MAV_1283 or stri:C7M71_000520 or mia:OCU_17660 or mmal:CKJ54_17920 or mthn:4412656_03735 or mit:OCO_13830 or mrh:MycrhN_0130 or mit:OCO_27820 or mpa:MAP_0549c or mav:MAV_4499 or mmi:MMAR_0465 or sdf:ACG33_12435 or mvq:MYVA_1889 or fal:FRAAL4766 or mshg:MSG_03954 or god:GKZ92_03765 or mye:AB431_25730 or mav:MAV_0247 or mit:OCO_31590 or abai:IMCC26256_1198 or mit:OCO_16500 or mmm:W7S_02540 or mid:MIP_05653 or mit:OCO_19410 or mdu:MDUV_04510 or cuh:BJN34_12490 or mcv:BN43_20451 or mcht:MCHIJ_42380 or mpa:MAP_0683 or mit:OCO_35170 or myo:OEM_11120 or mav:MAV_2558 or mmae:MMARE11_47820 or mhad:B586_03625 or mfj:MFLOJ_26370 or mdu:MDUV_28980 or mshg:MSG_02533

3. 4-isopropenyl-7-methyloxepan-2-one lactonohydrolase (rxn14136_c), EC 3.1.1.83
   (4S,7R)-4-Isopropenyl-7-methyl-2-oxo-oxepanone + H2O => (3S)-6-Hydroxy-3-isopropenyl-heptanoate + H+  (cytosol)
   Genes: mhey:H2LOC_009330 or mid:MIP_04719 or mul:MUL_2832 or pset:THL1_2258 or lmoi:VV02_08280 or mfj:MFLOJ_25420 or mlv:CVS47_01889 or pla:Plav_0870 or kphy:AOZ06_24390 or paut:Pdca_38290 or mia:OCU_18760 or mchi:AN480_04150 or age:AA314_00828 or lmoi:VV02_16325 or pmob:HG718_09215 or ams:AMIS_59670 or mchi:AN480_03940 or cfus:CYFUS_004828 or rhz:RHPLAN_03320

4. Aldehyde:NAD+ oxidoreductase (rxn04234_c), EC 1.2.1.3
   Perillaldehyde + H2O + NAD <=> Perillic acid + NADH + 2 H+  (cytosol)
   Genes: mthn:4412656_00732 or bxe:Bxe_A0172 or mmal:CKJ54_08205 or mmal:CKJ54_04045 or mrh:MycrhN_0082 or mia:OCU_17300 or abo:ABO_2709 or mir:OCQ_12480 or mter:4434518_03352 or mpa:MAP_3513 or mshg:MSG_00310 or nno:NONO_c28010 or psea:WY02_17810 or mid:MIP_07359 or mmal:CKJ54_08065 or mia:OCU_13130 or mit:OCO_14280 or mit:OCO_13440 or sld:T261_0279 or fri:FraEuI1c_4321 or mmm:W7S_05780 or myo:OEM_06140 or mpa:MAP_1658 or src:M271_39495

5. limonene,NADPH:oxygen oxidoreductase (rxn16230_c), EC 1.14.13.107
   (+)-Limonene + NADPH + O2 + H+ => Limonene oxide + H2O + NADP  (cytosol)
   Genes: brs:S23_69110 or mgo:AFA91_09645 or pla:Plav_1646 or mfj:MFLOJ_40140 or mye:AB431_26805 or gob:Gobs_2267 or pdx:Psed_2538 or sphj:BSL82_10485 or mche:BB28_02480 or mmal:CKJ54_11805 or spha:D3Y57_19625

6. (S)-limonene,NADH:oxygen oxidoreductase (rxn16222_c), EC 1.14.13.107
   Limonene + NADH + O2 + H+ => (4S)-Limonene-1,2-epoxide + H2O + NAD  (cytosol)
   Genes: brs:S23_69110 or mgo:AFA91_09645 or pla:Plav_1646 or mfj:MFLOJ_40140 or mye:AB431_26805 or gob:Gobs_2267 or pdx:Psed_2538 or sphj:BSL82_10485 or mche:BB28_02480 or mmal:CKJ54_11805 or spha:D3Y57_19625

7. Limonene 1,2-Monooxygenase (rxn04264_c), EC 1.14.13.107
   NADH + O2 + H+ + (+)-Limonene => H2O + NAD + Limonene oxide  (cytosol)
   Genes: brs:S23_69110 or mgo:AFA91_09645 or pla:Plav_1646 or mfj:MFLOJ_40140 or mye:AB431_26805 or gob:Gobs_2267 or pdx:Psed_2538 or sphj:BSL82_10485 or mche:BB28_02480 or mmal:CKJ54_11805 or spha:D3Y57_19625

8. (S)-limonene,NADPH:oxygen oxidoreductase (rxn16226_c), EC 1.14.13.107
   NADPH + O2 + H+ + Limonene => H2O + NADP + (4S)-Limonene-1,2-epoxide  (cytosol)
   Genes: brs:S23_69110 or mgo:AFA91_09645 or pla:Plav_1646 or mfj:MFLOJ_40140 or mye:AB431_26805 or gob:Gobs_2267 or pdx:Psed_2538 or sphj:BSL82_10485 or mche:BB28_02480 or mmal:CKJ54_11805 or spha:D3Y57_19625

9. limonene-1,2-epoxide hydrolase (rxn16224_c), EC 3.3.2.8
   (1R,2R,4S)-1-methyl-4-(prop-1-en-2-yl)cyclohexane-1,2-diol => H2O + (4S)-Limonene-1,2-epoxide  (cytosol)
   Genes: myo:OEM_35050 or mrm:A7982_09631 or cyq:Q91_1791 or msa:Mycsm_05018

10. limonene-1,2-epoxide hydrolase (rxn04034_c), EC 3.3.2.8
   Limonene-1,2-diol => Limonene oxide + H2O  (cytosol)
   Genes: myo:OEM_35050 or mrm:A7982_09631 or cyq:Q91_1791 or msa:Mycsm_05018

Genes: mavi:RC58_16325, mfj:MFLOJ_07420, mpa:MAP_3949c, mmal:CKJ54_08285, mhas:MHAS_00759, mhas:MHAS_00736, myo:OEM_08600, mia:OCU_33550, mav:MAV_2551, mchi:AN480_18040, mmal:CKJ54_04445, mdu:MDUV_10150, mpa:MAP_4136, mav:MAV_1283, stri:C7M71_000520, mia:OCU_17660, mmal:CKJ54_17920, mthn:4412656_03735, mit:OCO_13830, mrh:MycrhN_0130, mit:OCO_27820, mpa:MAP_0549c, mav:MAV_4499, mmi:MMAR_0465, sdf:ACG33_12435, mvq:MYVA_1889, fal:FRAAL4766, mshg:MSG_03954, god:GKZ92_03765, mye:AB431_25730, mav:MAV_0247, mit:OCO_31590, abai:IMCC26256_1198, mit:OCO_16500, mmm:W7S_02540, mid:MIP_05653, mit:OCO_19410, mdu:MDUV_04510, cuh:BJN34_12490, mcv:BN43_20451, mcht:MCHIJ_42380, mpa:MAP_0683, mit:OCO_35170, myo:OEM_11120, mav:MAV_2558, mmae:MMARE11_47820, mhad:B586_03625, mfj:MFLOJ_26370, mdu:MDUV_28980, mshg:MSG_02533, mhey:H2LOC_009330, mid:MIP_04719, mul:MUL_2832, pset:THL1_2258, lmoi:VV02_08280, mfj:MFLOJ_25420, mlv:CVS47_01889, pla:Plav_0870, kphy:AOZ06_24390, paut:Pdca_38290, mia:OCU_18760, mchi:AN480_04150, age:AA314_00828, lmoi:VV02_16325, pmob:HG718_09215, ams:AMIS_59670, mchi:AN480_03940, cfus:CYFUS_004828, rhz:RHPLAN_03320, mthn:4412656_00732, bxe:Bxe_A0172, mmal:CKJ54_08205, mmal:CKJ54_04045, mrh:MycrhN_0082, mia:OCU_17300, abo:ABO_2709, mir:OCQ_12480, mter:4434518_03352, mpa:MAP_3513, mshg:MSG_00310, nno:NONO_c28010, psea:WY02_17810, mid:MIP_07359, mmal:CKJ54_08065, mia:OCU_13130, mit:OCO_14280, mit:OCO_13440, sld:T261_0279, fri:FraEuI1c_4321, mmm:W7S_05780, myo:OEM_06140, mpa:MAP_1658, src:M271_39495, brs:S23_69110, mgo:AFA91_09645, pla:Plav_1646, mfj:MFLOJ_40140, mye:AB431_26805, gob:Gobs_2267, pdx:Psed_2538, sphj:BSL82_10485, mche:BB28_02480, mmal:CKJ54_11805, spha:D3Y57_19625, myo:OEM_35050, mrm:A7982_09631, cyq:Q91_1791, msa:Mycsm_05018